Organism: Zea mays Tzi8
Source: MaizeGDB_E2P2_Tzi8 E2P2 pathway table (computationally predicted pathway/genome database)

Reaction steps:
1. uridine + H2O => D-ribofuranose + uracil (EC 3.2.2.3)
   enzyme: uridine nucleosidase, encoded by Zm00042ab040240, Zm00042ab182130
   follows step 3
2. 5-phospho-α-D-ribose 1-diphosphate + uracil => diphosphate + UMP (EC 2.4.2.9)
   enzyme: uracil phosphoribosyltransferase, encoded by Zm00042ab037370, Zm00042ab104840, Zm00042ab108250, Zm00042ab219370, Zm00042ab238860, Zm00042ab251800, Zm00042ab302940, Zm00042ab431860
3. UMP + H2O => uridine + phosphate (EC 3.1.3.5)
   enzyme: 5'-nucleotidase, encoded by Zm00042ab060620, Zm00042ab160290, Zm00042ab227880, Zm00042ab316550, Zm00042ab328420, Zm00042ab348930, Zm00042ab378070, Zm00042ab433390
   follows step 4
4. uridine + GTP => H+ + UMP + GDP (EC 2.7.1.48)
   enzyme: uridine/cytidine kinase, encoded by Zm00042ab037370, Zm00042ab104840, Zm00042ab108250, Zm00042ab139770, Zm00042ab219370, Zm00042ab238860, Zm00042ab251800, Zm00042ab263050, Zm00042ab441060, Zm00042ab441070

Genes (22): Zm00042ab040240, Zm00042ab182130, Zm00042ab037370, Zm00042ab104840, Zm00042ab108250, Zm00042ab219370, Zm00042ab238860, Zm00042ab251800, Zm00042ab302940, Zm00042ab431860, Zm00042ab060620, Zm00042ab160290, Zm00042ab227880, Zm00042ab316550, Zm00042ab328420, Zm00042ab348930, Zm00042ab378070, Zm00042ab433390, Zm00042ab139770, Zm00042ab263050, Zm00042ab441060, Zm00042ab441070

Pathway name: pyrimidine salvage pathway

Identifier: PWYQT-4445
Pathway class: Pyrimidine Nucleotide Biosynthesis
Linked pathways: 5-phospho-α-D-ribose 1-diphosphate -> PRPP biosynthesis; UMP -> UMP biosynthesis I

Summary (from the reference record of this pathway):
General background: Pyrimidine nucleotide are essential compounds required in a plethora of metabolic events that ensure normal growth, development and reproduction of plants [PMID 16669783]. As true for the nucleotides fabricated in the superpathway of purine nucleotides de novo biosynthesis I pyrimidines are produced in a energy consuming biosynthetic pathway (see UMP biosynthesis), hence plants have developed ways to recycle nucleosides and components in metabolic low-cost pathways such as in the pyrimidine salvage pathway (this pathway). It appears that a tight correlation exists in plants which connects pyrimidine de novo biosynthesis and salvage pathway in a coordinately regulated manner [PMID 15820655]. When cells are at rest the demand for nucleotides can be generally satisfied by reusing preformed nucleosides and bases through the corresponding salvage pathways. It has also been reported that in time of high requisition such as germination, pollen tube growth, flowering, and seed set the salvage pathway appears to be the preferred source for nucleotide production during the first few hours which only later on switches over to the de novo biosynthesis of pyrimidine nucleotides [PMID 14977572]. About the pathway: Uridine 5'-monophosphate (UMP) is the end product of the de novo biosynthesis. UMP can be recycled via two compounds involved in pyrimidine metabolism, i.e. the base uracil and the nucleoside uridine. Uracil is the only base that can be directly reused whereas pyrimidine nucleosides such as uridine and cytidine are restored to their corresponding nucleotides UMP and CMP, respectively [PMID 5075284]. The only enzyme that has been functionally characterized in the Arabidopsis pathway is the bi-functional uridine kinase/ uracil phosphoribosyltransferase (AtUK/UPRT1). The uridine kinase activity was found in the N-terminal region of the gene whereas the uracil phosphoribosyltransferase activity was located in the C-terminal region. The molecular function of UK, i.e. catalyzing the formation of uridine 5'-monophosphate (UMP) from uridine and adenine 5'-triphosphate (ATP) and UPRT, i.e. catalyzing the formation of UMP from uracil and phosphoribosyl-α-1-pyrophosphate (PRPP), respectively was confirmed in mutants and double mutants of E. coli [PMID 17143579]. It has been shown that certain enzymes involved in salvage pathways e.g. uracil phosphoribosyltransferase (UPRT) exist in small gene families in plants with the isoforms being differentially expressed either in the cytosol or plastids [PMID 15806101] [PMID 14593172]. The two other enzymes of the Arabidopsis pyrimidine salvage pathway, i.e. the pyrimidin specific 5'-nucleotidase (EC 3.1.3.5) and the uridine nucleosidase (EC 3.2.2.3) have not yet been cloned and remain to be characterized.
